Organism: Avicennia marina
Source: MapMan bin assignment (PLAZA 5.0)

Genes assigned to this bin (1):
- MSTRG.16829

MapMan bin: Chromatin organisation > DNA methylation > RNA-directed DNA methylation (RdDM) pathway > DNA methylation accessory complex (DDR) > component DRD1
Identifier: 12.5.1.14.1
Parent bin: Chromatin organisation > DNA methylation > RNA-directed DNA methylation (RdDM) pathway > DNA methylation accessory complex (DDR)
